A KEGG organism pathway
Organism: Shewanella vesiculosa (Prokaryotes > Bacteria > other Gammaproteobacteria > Shewanella)
The steps and any description are KEGG's general ones. This genome's genes are matched to them by orthology.
Only part of this genome's gene assignments is listed here.

Reaction sequence 1:
(1) D-Glucose 1-phosphate => dTDP-glucose. dTTP + D-Glucose 1-phosphate <=> Diphosphate + dTDP-glucose (R02328, EC 2.7.7.24). Catalysed by glucose-1-phosphate thymidylyltransferase: rfbA (KDH10_000105).
(2) dTDP-glucose => dTDP-4-oxo-6-deoxy-D-glucose. dTDP-glucose <=> dTDP-4-oxo-6-deoxy-D-glucose + H2O (R06513, EC 4.2.1.46). Catalysed by dTDP-glucose 4,6-dehydratase: rfbB (KDH10_000104).
(3) dTDP-4-oxo-6-deoxy-D-glucose <=> dTDP-4-dehydro-beta-L-rhamnose (R06514, EC 5.1.3.13). Catalysed by dTDP-4-dehydrorhamnose 3,5-epimerase: rfbC (KDH10_000107).
(4) dTDP-4-dehydro-beta-L-rhamnose => dTDP-L-rhamnose. dTDP-L-rhamnose + NADP+ <=> dTDP-4-dehydro-beta-L-rhamnose + NADPH + H+ (R02777, EC 1.1.1.133). Catalysed by dTDP-4-dehydrorhamnose reductase: rfbD (KDH10_000106).

Name of this pathway: Polyketide sugar unit biosynthesis - Shewanella vesiculosa
KEGG pathway svm00523
Class: Metabolism > Metabolism of terpenoids and polyketides

Modules complete in this genome:
* dTDP-L-Rha biosynthesis, Glc-1P => dTDP-L-Rha (M00793)
